# Protein modification > acetylation > N-terminal acetylase (NAA60)

Organism: Sorghum bicolor
Source: MapMan bin assignment (PLAZA 5.0)

Genes assigned to this bin (1):
- LOC110434926 (histone acetyltransferase MCC1)

Identifier: 18.2.7
Parent bin: Protein modification > acetylation
